DNA replication in Yersinia pestis

Class: Genetic information processing. Proteins placed by automatic annotation (unreviewed entries).

Member: ribonucleoside-diphosphate reductase (EC 1.17.4.1). Genes: nrdE (YPO2649, Q0WDN7), YP_pMT047 (A0A0H2VZI6), dnaF (YPO1214, A0A2U2H437), nrdE (YP_2451, A0A3G5L6K4), nrdF (YPO2648, A0A5P8YI88)
  a 2'-deoxyribonucleoside 5'-diphosphate + [thioredoxin]-disulfide + H2O = a ribonucleoside 5'-diphosphate + [thioredoxin]-dithiol [RHEA:23252]
Other members. Genes: nrdB (YP_0924, Q8D014), nrdA (YP_0923, A0A0H2W2L2), nrdF (YP_2450, A0A0H2W5S3), ftsB (YPO1213, A0A2U2H410), YP_pMT046 (A0A384L2C1)
